Adenosylcobalamin biosynthesis in Mesorhizobium denitrificans

Class: Cofactor biosynthesis. Proteins placed by automatic annotation (unreviewed entries).

Sub-pathway: cob(II)yrinate a,c-diamide from precorrin-2 (aerobic route)
Step 9 of 10: hydrogenobyrinic acid a,c-diamide synthase (glutamine-hydrolyzing) (EC 6.3.5.9). Genes: cobB (DY251_07640, A0A371XFY2)
  hydrogenobyrinate + 2 L-glutamine + 2 ATP + 2 H2O = hydrogenobyrinate a,c-diamide + 2 L-glutamate + 2 ADP + 2 phosphate + 2 H(+) [RHEA:12544]

Sub-pathway: cob(II)yrinate a,c-diamide from sirohydrochlorin (anaerobic route)
Step 6 of 10: cobalt-precorrin-5B (C(1))-methyltransferase (EC 2.1.1.195). Genes: cbiD (DY251_07630, A0A371XGG1)
  Co-precorrin-5B + S-adenosyl-L-methionine = Co-precorrin-6A + S-adenosyl-L-homocysteine [RHEA:26285]

Sub-pathway: adenosylcobalamin from cob(II)yrinate a,c-diamide
Step 2 of 7: corrinoid adenosyltransferase (EC 2.5.1.17). Genes: DY251_10350 (A0A371XFK1), cobO (DY251_07335, A0A371XFT0)
  2 cob(II)alamin + reduced [electron-transfer flavoprotein] + 2 ATP = 2 adenosylcob(III)alamin + 2 triphosphate + oxidized [electron-transfer flavoprotein] + 3 H(+) [RHEA:28671]
  2 cob(II)yrinate a,c diamide + reduced [electron-transfer flavoprotein] + 2 ATP = 2 adenosylcob(III)yrinate a,c-diamide + 2 triphosphate + oxidized [electron-transfer flavoprotein] + 3 H(+) [RHEA:11528]
Step 5 of 7: adenosylcobinamide-phosphate guanylyltransferase (EC 2.7.7.62); adenosylcobinamide kinase (EC 2.7.1.156). Genes: DY251_07340 (A0A371XFT1)
  adenosylcob(III)inamide phosphate + GTP + H(+) = adenosylcob(III)inamide-GDP + diphosphate [RHEA:22712]
  adenosylcob(III)inamide + GTP = adenosylcob(III)inamide phosphate + GDP + H(+) [RHEA:15765]
  adenosylcob(III)inamide + ATP = adenosylcob(III)inamide phosphate + ADP + H(+) [RHEA:15769]
Step 7 of 7: adenosylcobinamide-GDP ribazoletransferase (EC 2.7.8.26). Genes: cobS (DY251_07645, A0A371XFY6)
  alpha-ribazole 5'-phosphate + adenosylcob(III)inamide-GDP = adenosylcob(III)alamin 5'-phosphate + GMP + H(+) [RHEA:23560]
  alpha-ribazole + adenosylcob(III)inamide-GDP = adenosylcob(III)alamin + GMP + H(+) [RHEA:16049]

Not placed at a step:
Member: threonine-phosphate decarboxylase (EC 4.1.1.81). Genes: DY251_07325 (A0A371XFS7)
  O-phospho-L-threonine + H(+) = (R)-1-aminopropan-2-yl phosphate + CO2 [RHEA:11492]
Other members. Genes: cobQ (DY251_07090, A0A371XFP2), cobD (DY251_07330, A0A371XFS4), DY251_07595 (A0A371XFX5), cbiE (DY251_07615, A0A371XFX7), cobM (DY251_07625, A0A371XFX8), DY251_07605 (A0A371XG20), DY251_07610 (A0A371XGG4), DY251_07600 (A0A371XGH1)
